One subsystem of AGORA2 Paeniclostridium sordellii UMC4401, a genome-scale metabolic model of Paeniclostridium sordellii UMC4401, version 2.01: 7 reactions and 5 genes.
Reactions are grouped by the subsystem they have in other AGORA2 strains.

1. (S)-3-Hydroxybutanoyl-coa[c] 3-epimerase, EC 5.1.2.3
   (S)-3-hydroxybutanoyl-CoA(4-) <-> (R)-3-hydroxybutanoyl-CoA(4-)  (cytoplasm)
   MetaNetX MNXR6494

2. acyl-CoA dehydrogenase (butanoyl-CoA)
   crotonoyl-CoA(4-) + H+ + NADH -> Butanoyl-CoA + NAD+  (cytoplasm)
   Genes: Paeniclostridium_sordellii_UMC4401__.RAST.CDS.3052

3. Conversion of crotonoyl-CoA to butyryl-CoA by Bcd-Etf complex
   crotonoyl-CoA(4-) + Oxidized ferredoxin + 2 H+ + 2 NADH <-> Butanoyl-CoA + Reduced ferredoxin + 2 NAD+  (cytoplasm)

4. Phosphate butyryltransferase (EC 2.3.1.19)
   Butanoyl-CoA + phosphate <-> Butanoyl phosphate + CoA  (cytoplasm)
   Genes: Paeniclostridium_sordellii_UMC4401__.RAST.CDS.3104 or Paeniclostridium_sordellii_UMC4401__.RAST.CDS.2747
   MetaNetX MNXR5821

5. Butyrate kinase, reversible, EC 2.7.2.7
   ATP + Butyrate <-> ADP + Butanoyl phosphate  (cytoplasm)
   Genes: Paeniclostridium_sordellii_UMC4401__.RAST.CDS.2325 or Paeniclostridium_sordellii_UMC4401__.RAST.CDS.2746
   MetaNetX MNXR6040

6. Ferredoxin:NAD oxidoreductase, generating a proton motive force, EC 1.18.1.3
   Reduced ferredoxin [cytoplasm] + NAD+ [cytoplasm] <-> Oxidized ferredoxin [cytoplasm] + H+ [extracellular] + NADH [cytoplasm]

7. Hydroxymethylglutaryl-CoA lyase, EC 4.1.3.4
   Hydroxymethylglutaryl-CoA -> Acetoacetate + Acetyl-CoA  (cytoplasm)
   MetaNetX MNXR2984

Genes: Paeniclostridium_sordellii_UMC4401__.RAST.CDS.3052, Paeniclostridium_sordellii_UMC4401__.RAST.CDS.2325, Paeniclostridium_sordellii_UMC4401__.RAST.CDS.2746, Paeniclostridium_sordellii_UMC4401__.RAST.CDS.3104, Paeniclostridium_sordellii_UMC4401__.RAST.CDS.2747

Subsystem: Butanoate metabolism